Organism: Lolium perenne
Source: MapMan bin assignment (PLAZA 5.0)

Genes assigned to this bin (1):
- V3.Lp_chr3_0G14864

MapMan bin: RNA processing > pre-mRNA splicing > U2-type-intron-specific major spliceosome > U2 small nuclear ribonucleoprotein particle (snRNP) > splicing factor 3A complex > component SF3A3
Identifier: 16.2.1.2.3.3
Parent bin: RNA processing > pre-mRNA splicing > U2-type-intron-specific major spliceosome > U2 small nuclear ribonucleoprotein particle (snRNP) > splicing factor 3A complex
